Organism: Salvia bowleyana
Source: MapMan bin assignment (PLAZA 5.0)

Genes assigned to this bin (1):
- SalBow5G1663

MapMan bin: Protein translocation > mitochondrion > inner mitochondrion membrane TIM22 insertion system > component Tim22
Identifier: 23.2.4.1
Parent bin: Protein translocation > mitochondrion > inner mitochondrion membrane TIM22 insertion system
